Organism: Rattus norvegicus (translated from human by orthology)
Modification: phosphorylation
Evidence: text mining, prediction, high-throughput screens or automatic expansion of pathway diagrams; not curated as such by hand; the effect may be indirect

Proteins and sites reported downstream:
Ptk2: Tyr928 [REACH; PMID 24565841]

Upstream protein: A0A0G2K2R3